Clusters of the STRING functional association network
Organism: Oryza sativa Japonica Group
Each line gives the genes, then the name.

A0A0N7KTD0, A0A0P0UZM3, A0A0P0V159, A0A0P0V4K4, A0A0P0V9Q5, A0A0P0VQA2, A0A0P0W498, A0A0P0WHU6, A0A0P0WIN4, A0A0P0WKP9, A0A0P0WNK5, A0A0P0WNQ6, A0A0P0WSW3, A0A0P0X3I8, A0A0P0XDH4, B7F1L8_ORYSJ, WRKY28, Q0DPW0_ORYSJ, WRKY51, Q0JKQ9_ORYSJ, Q2QMB5_ORYSJ, Q2QYJ6_ORYSJ, Q2RBB8_ORYSJ, Q2RBC3_ORYSJ, Q5VMX9_ORYSJ, Q5VRX5_ORYSJ, WRKY45-1, Q5W6D9_ORYSJ, Q69K21_ORYSJ, Q6AUN3_ORYSJ, WRKY76, WRKY71, Q6Z8E9_ORYSJ, Q75KW2_ORYSJ, Q84T64_ORYSJ, WRKY21, WRKY14, WRKY13 -> DNA binding domain
A0A0N7KTD0, A0A0P0UZM3, A0A0P0V159, A0A0P0V4K4, A0A0P0V9Q5, A0A0P0VQA2, A0A0P0W498, A0A0P0WHU6, A0A0P0WIN4, A0A0P0WKP9, A0A0P0WNK5, A0A0P0WNQ6, A0A0P0X3I8, B7F1L8_ORYSJ, WRKY28, Q0DPW0_ORYSJ, WRKY51, Q0JKQ9_ORYSJ, Q5VMX9_ORYSJ, Q5VRX5_ORYSJ, WRKY45-1, Q5W6D9_ORYSJ, Q69K21_ORYSJ, Q6AUN3_ORYSJ, WRKY76, WRKY71, Q75KW2_ORYSJ, WRKY21, WRKY14, WRKY13 -> DNA binding domain
A0A0N7KTD0, A0A0P0UZM3, A0A0P0V159, A0A0P0V4K4, A0A0P0V9Q5, A0A0P0WHU6, A0A0P0WIN4, A0A0P0WNK5, A0A0P0WNQ6, A0A0P0X3I8, WRKY28, Q0DPW0_ORYSJ, WRKY51, Q0JKQ9_ORYSJ, Q5VRX5_ORYSJ, WRKY45-1, Q69K21_ORYSJ, Q6AUN3_ORYSJ, WRKY76, WRKY71, Q75KW2_ORYSJ, WRKY21, WRKY13 -> DNA binding domain
A0A0P0V9Q5, A0A0P0WIN4, A0A0P0WNK5, A0A0P0X3I8, WRKY28, WRKY51, Q0JKQ9_ORYSJ, Q5VRX5_ORYSJ, WRKY45-1, Q69K21_ORYSJ, Q6AUN3_ORYSJ, WRKY76, WRKY71, Q75KW2_ORYSJ, WRKY13 -> WRKY transcription factor, plant
A0A0P0V9Q5, A0A0P0WIN4, A0A0P0X3I8, Q5VRX5_ORYSJ, Q6AUN3_ORYSJ, Q75KW2_ORYSJ -> Mixed, incl. G-box-binding factor-like, and Plant zinc cluster domain
Q0JKQ9_ORYSJ, WRKY45-1, Q69K21_ORYSJ, WRKY76, WRKY71 -> Response to chitin, and FY-rich, N-terminal
A0A0N7KTD0, A0A0P0V4K4, A0A0P0WHU6, A0A0P0WNQ6, Q0DPW0_ORYSJ -> DNA binding domain
A0A0P0WSW3, A0A0P0XDH4, Q2QYJ6_ORYSJ, Q2RBB8_ORYSJ, Q6Z8E9_ORYSJ -> Plant zinc cluster domain, and WRKY transcription factor, plant
A0A0P0Y7V1, Q0JBA9_ORYSJ, EXPA18, EXPA9, WRKY42 -> Mixed, incl. Plant zinc cluster domain, and Translocase of chloroplast 159/132, membrane anchor domain
Q10I36_ORYSJ, Q10QF0_ORYSJ, Q10SN1_ORYSJ, Q2QQ06_ORYSJ, Q69L84_ORYSJ, Q6ET30_ORYSJ, Q6YS19_ORYSJ, Q7EZC8_ORYSJ, Q8LMS2_ORYSJ, Q8LNN5_ORYSJ -> Viral genome replication, and Chloroquine-resistance transporter-like
Q10QF0_ORYSJ, Q10SN1_ORYSJ, Q2QQ06_ORYSJ, Q8LMS2_ORYSJ, Q8LNN5_ORYSJ -> Chloroquine-resistance transporter-like, and THH1/TOM1/TOM3
Q10I36_ORYSJ, Q69L84_ORYSJ, Q6ET30_ORYSJ, Q6YS19_ORYSJ, Q7EZC8_ORYSJ -> Viral genome replication
A0A0N7KE08, A0A0P0UXA8, A0A0P0VLP4, A0A0P0XA54, A2ZV22_ORYSJ, B9FCS0_ORYSJ, C7J250_ORYSJ, GH3.2, Q0DUJ5_ORYSJ, Q0IR32_ORYSJ, Q0J9U0_ORYSJ, MIF1, MYBAS1, RH2, Q5TKI8_ORYSJ, NRR, Q6EN68_ORYSJ, Q6EP81_ORYSJ, RH1, Q7XBR1_ORYSJ, Q7XHX5_ORYSJ, Q7XUN0_ORYSJ, Q8W0N9_ORYSJ -> Mostly uncharacterized, incl. NPR1/NH1-interacting protein, and Phenol-containing compound catabolic process
A0A0P0UXA8, A0A0P0VLP4, A0A0P0XA54, C7J250_ORYSJ, Q0DUJ5_ORYSJ, Q0J9U0_ORYSJ, Q5TKI8_ORYSJ, Q6EN68_ORYSJ, Q7XHX5_ORYSJ, Q8W0N9_ORYSJ -> Mixed, incl. HS-GAG biosynthesis, and Ethylene-responsive transcription factor
A0A0P0VLP4, C7J250_ORYSJ, Q0J9U0_ORYSJ, Q5TKI8_ORYSJ, Q7XHX5_ORYSJ -> Mixed, incl. Myb-like DNA-binding domain, and WRKY transcription factor, plant
A0A0N7KE08, A2ZV22_ORYSJ, B9FCS0_ORYSJ, Q0IR32_ORYSJ, RH2, NRR, Q6EP81_ORYSJ, RH1, Q7XBR1_ORYSJ, Q7XUN0_ORYSJ -> Mixed, incl. NPR1/NH1-interacting protein, and Phenol-containing compound catabolic process
A0A0N7KE08, B9FCS0_ORYSJ, RH2, Q7XBR1_ORYSJ, Q7XUN0_ORYSJ -> Mixed, incl. Phenol-containing compound catabolic process, and NPR1 interacting
A0A0N7KRQ9, A0A0N7KRR4, A0A0P0VDG2, A0A0P0WL87, A0A0P0WQW3, A0A0P0WWD7, A0A0P0XTV5, A0A0P0XUB2, A0A0P0XUK7, A0A0P0XUT8, A3BZP1_ORYSJ, Q0IUZ3_ORYSJ, BZIP12, Q0JN18_ORYSJ, Q2R432_ORYSJ, Q5VQI5_ORYSJ, NAC69, Q5Z418_ORYSJ, Sci2, Q69TG9_ORYSJ, Q6I615_ORYSJ, Q6ZGV7_ORYSJ, Q6ZJC3_ORYSJ, Q8LMQ0_ORYSJ -> Mostly uncharacterized, incl. Phospholipase A1-II, and AT-hook motif nuclear-localized protein 15-29
A0A0N7KRQ9, A0A0N7KRR4, A0A0P0WWD7, A0A0P0XTV5, A0A0P0XUB2, A0A0P0XUK7, A0A0P0XUT8, Q0IUZ3_ORYSJ, BZIP12, Q0JN18_ORYSJ, Q5VQI5_ORYSJ, NAC69, Q8LMQ0_ORYSJ -> Mostly uncharacterized, incl. Heavy metal binding protein HIPP-like, and Plant bZIP transcription factors
A0A0N7KRR4, A0A0P0XUB2, A0A0P0XUK7, Q0IUZ3_ORYSJ, Q5VQI5_ORYSJ -> NAC domain
A0A0P0WWD7, A0A0P0XTV5, A0A0P0XUT8, Q0JN18_ORYSJ, Q8LMQ0_ORYSJ -> Mixed, incl. Heavy metal binding protein HIPP-like, and ZF-HD protein dimerisation region
A0A0P0VDG2, A0A0P0WL87, A0A0P0WQW3, A3BZP1_ORYSJ, Q2R432_ORYSJ, Q5Z418_ORYSJ, Sci2, Q69TG9_ORYSJ, Q6I615_ORYSJ, Q6ZGV7_ORYSJ, Q6ZJC3_ORYSJ -> Mixed, incl. Phospholipase A1-II, and AT-hook motif nuclear-localized protein 15-29
A0A0P0VDG2, A0A0P0WL87, Q2R432_ORYSJ, Q69TG9_ORYSJ, Q6ZJC3_ORYSJ -> Phospholipase A1-II, and AT-hook motif nuclear-localized protein 15-29
A0A0P0WMQ2, A0A0P0WT60, Q0E2F9_ORYSJ, Q10R22_ORYSJ, Q2QXS4_ORYSJ, ARF4, Q653V8_ORYSJ -> Mixed, incl. Protein Sip5/DA2, and Negative regulation of organ growth
A0A0N7KFI1, A0A0P0UYC8, A0A0P0V732, A0A0P0V7Y1, A0A0P0VB25, A0A0P0VGE5, A0A0P0VGX5, A0A0P0WBT8, A0A0P0WES8, A0A0P0WIM6, A0A0P0WMA4, A0A0P0Y354, A0A0P0Y8N9, A0A0P0YAL3, Q0D5J2_ORYSJ, Q0D7B2_ORYSJ, Q0E2Y9_ORYSJ, Q0E4K5_ORYSJ, Q0JBF3_ORYSJ, Q0JIJ4_ORYSJ, Q10Q87_ORYSJ, Q10R48_ORYSJ, Q10R89_ORYSJ, Q2QN08_ORYSJ, Q2R1J5_ORYSJ, Q53NA8_ORYSJ, Q5VQH0_ORYSJ, Q60DJ5_ORYSJ, FTIP7, Q69J07_ORYSJ, Q69S28_ORYSJ, Q69S29_ORYSJ, Q69UE9_ORYSJ, Q6EN61_ORYSJ, Q6ETD1_ORYSJ, Q6EUF0_ORYSJ, Q6K2P5_ORYSJ, Q6K4V7_ORYSJ, Q6K8E2_ORYSJ, Q6YUW3_ORYSJ, Q6ZK44_ORYSJ, Q75H87_ORYSJ, Q75HQ7_ORYSJ, Q7XES2_ORYSJ, F3H-3, Q7XSJ9_ORYSJ, Q8GZW3_ORYSJ -> Mixed, incl. Kelch, and Energy quenching
A0A0P0V7Y1, A0A0P0VGX5, A0A0P0WBT8, A0A0P0WES8, Q0D5J2_ORYSJ, Q0D7B2_ORYSJ, Q10Q87_ORYSJ, Q10R48_ORYSJ, Q10R89_ORYSJ, Q2QN08_ORYSJ, Q60DJ5_ORYSJ, FTIP7, Q69S28_ORYSJ, Q69S29_ORYSJ, Q6EN61_ORYSJ, Q6ETD1_ORYSJ, Q6EUF0_ORYSJ, Q6K2P5_ORYSJ, Q6K8E2_ORYSJ, Q6YUW3_ORYSJ, Q75H87_ORYSJ, Q7XES2_ORYSJ, Q7XSJ9_ORYSJ, Q8GZW3_ORYSJ -> Mixed, incl. Nucleoside transporter, and Protein of unknown function (DUF565)
A0A0P0V7Y1, A0A0P0WES8, Q0D5J2_ORYSJ, Q0D7B2_ORYSJ, Q10Q87_ORYSJ, Q10R48_ORYSJ, Q10R89_ORYSJ, Q2QN08_ORYSJ, Q60DJ5_ORYSJ, FTIP7, Q69S29_ORYSJ, Q6K2P5_ORYSJ, Q6K8E2_ORYSJ, Q6YUW3_ORYSJ, Q75H87_ORYSJ, Q7XES2_ORYSJ, Q7XSJ9_ORYSJ, Q8GZW3_ORYSJ -> Mixed, incl. Kelch, and Nucleoside transporter
A0A0P0WES8, Q0D5J2_ORYSJ, Q0D7B2_ORYSJ, Q10R48_ORYSJ, Q10R89_ORYSJ, Q2QN08_ORYSJ, Q60DJ5_ORYSJ, FTIP7, Q6K2P5_ORYSJ, Q6K8E2_ORYSJ, Q6YUW3_ORYSJ, Q7XSJ9_ORYSJ -> Mixed, incl. Kelch, and Acquisition of seed longevity
A0A0P0WES8, Q0D7B2_ORYSJ, Q60DJ5_ORYSJ, FTIP7, Q6YUW3_ORYSJ, Q7XSJ9_ORYSJ -> Mixed, incl. PGBD-like superfamily, and Water Stress and Hypersensitive response
Q0D5J2_ORYSJ, Q10R89_ORYSJ, Q2QN08_ORYSJ, Q6K2P5_ORYSJ, Q6K8E2_ORYSJ -> Mixed, incl. Acquisition of seed longevity, and Nucleoside transporter
A0A0N7KFI1, A0A0P0UYC8, A0A0P0V732, A0A0P0VB25, A0A0P0VGE5, A0A0P0WIM6, A0A0P0WMA4, A0A0P0Y354, A0A0P0Y8N9, A0A0P0YAL3, Q0E2Y9_ORYSJ, Q0E4K5_ORYSJ, Q0JBF3_ORYSJ, Q0JIJ4_ORYSJ, Q2R1J5_ORYSJ, Q53NA8_ORYSJ, Q5VQH0_ORYSJ, Q69J07_ORYSJ, Q69UE9_ORYSJ, Q6K4V7_ORYSJ, Q6ZK44_ORYSJ, Q75HQ7_ORYSJ, F3H-3 -> Mixed, incl. Kelch, and Aromatic amino acid lyase
A0A0N7KFI1, A0A0P0V732, A0A0P0VB25, A0A0P0WMA4, A0A0P0Y354, Q0E2Y9_ORYSJ, Q0JBF3_ORYSJ, Q0JIJ4_ORYSJ, Q2R1J5_ORYSJ, Q53NA8_ORYSJ, Q69J07_ORYSJ, Q6K4V7_ORYSJ, Q6ZK44_ORYSJ -> Mixed, incl. F-box/kelch-repeat protein KMD1-4, and Anaerobic respiration
A0A0P0V732, A0A0P0VB25, Q0E2Y9_ORYSJ, Q0JIJ4_ORYSJ, Q69J07_ORYSJ, Q6K4V7_ORYSJ -> Mixed, incl. F-box/kelch-repeat protein KMD1-4, and WW domain
A0A0P0WMA4, A0A0P0Y354, Q0JBF3_ORYSJ, Q2R1J5_ORYSJ, Q6ZK44_ORYSJ -> Anaerobic respiration, and Kelch
A0A0P0Y8N9, A0A0P0YAL3, Q5VQH0_ORYSJ, Q69UE9_ORYSJ, Q75HQ7_ORYSJ, F3H-3 -> Mixed, incl. Aromatic amino acid lyase, and F-box/kelch-repeat protein KMD1-4
A0A0N7KL68, A0A0P0UXK1, A0A0P0VMF1, A0A0P0W7Y1, A0A0P0XZT9, C7J2F1_ORYSJ, Q0DH60_ORYSJ, Q0J5H1_ORYSJ, Q2R2H2_ORYSJ, Q5JL40_ORYSJ, GATA20, Q6K649_ORYSJ, Q6L541_ORYSJ, TULP5, Q6ZC73_ORYSJ, Q7XKD6_ORYSJ, Q7XNP9_ORYSJ, Q84YP7_ORYSJ, Q8H5I5_ORYSJ, Q94EE7_ORYSJ -> Mixed, incl. F-box protein AUF1-like, and Kelch repeat F-box protein SAGL1-like
A0A0P0UXK1, A0A0P0W7Y1, A0A0P0XZT9, Q0DH60_ORYSJ, GATA20, Q6K649_ORYSJ, Q6L541_ORYSJ, TULP5, Q6ZC73_ORYSJ, Q7XNP9_ORYSJ, Q84YP7_ORYSJ, Q94EE7_ORYSJ -> Mixed, incl. F-box protein AUF1-like, and Kelch repeat F-box protein SAGL1-like
Q6K649_ORYSJ, Q6ZC73_ORYSJ, Q7XNP9_ORYSJ, Q84YP7_ORYSJ, Q94EE7_ORYSJ -> Kelch repeat F-box protein SAGL1-like, and F-box protein AUF1-like
A0A0P0VMF1, C7J2F1_ORYSJ, Q0J5H1_ORYSJ, Q2R2H2_ORYSJ, Q8H5I5_ORYSJ -> Domain of unknown function DUF630, and MYB-CC type transfactor, LHEQLE motif
A0A0P0UXM6, A0A0P0V8A9, A0A0P0V9J9, A0A0P0VER4, A0A0P0W2L2, A0A0P0WGN9, A0A0P0X3H6, B7EII4_ORYSJ, C7J6Q8_ORYSJ, C7J9G4_ORYSJ, Q0DGR8_ORYSJ, Q0IYT8_ORYSJ, Q0JB97_ORYSJ, OsJ_03740, Q0JJY3_ORYSJ, Q10P54_ORYSJ, Q5JMQ1_ORYSJ, Q5VNG4_ORYSJ, Q5W7C8_ORYSJ, Q60EC0_ORYSJ, Q6K683_ORYSJ, Q6K992_ORYSJ, Q6Z341_ORYSJ, Q75K84_ORYSJ, NRX3_ORYSJ, Q8S0A4_ORYSJ -> Mixed, incl. NUDIX hydrolase domain, and Transcription factor VOZ1/VOZ2
